MapMan bin: Chromatin organisation > post-translational histone modification > histone lysine methylation > JmjC group histone demethylase activities > histone demethylase (PKDM11)
Species: Triticum aestivum
Database: MapMan bin assignment (PLAZA 5.0)
Identifier: 12.3.3.8.7
Parent bin: Chromatin organisation > post-translational histone modification > histone lysine methylation > JmjC group histone demethylase activities

Genes assigned to this bin (3):
- LOC123078274 (2-oxoglutarate and iron-dependent oxygenase JMJD4)
- LOC123061276 (2-oxoglutarate and iron-dependent oxygenase JMJD4)
- LOC123069813 (2-oxoglutarate and iron-dependent oxygenase JMJD4)
